Organism: Bos taurus

Receptors in cell-cell communication lists:
LY96 (Lymphocyte antigen 96): listed by ConnectomeDB2025; inferred from the human pair; PMID 24097189
TLR4 (Toll-like receptor 4): listed by ConnectomeDB2025; inferred from the human pair; PMID 24097189
TREM1 (Triggering receptor expressed on myeloid cells 1): listed by ConnectomeDB2025; inferred from the human pair; PMID 32027618, 32506691

Ligand: CIRBP